One subsystem of EMBL GEMs Anaerocolumna jejuensis DSM 15929, a genome-scale metabolic model of Anaerocolumna jejuensis DSM 15929: 9 reactions and 12 genes.
The model file names no subsystems; reactions are grouped by the subsystem or pathway that their identifiers have in BiGG, VMH, KEGG or MetaCyc, so a group may be only a fragment of its pathway.

1. D-serine dehydrogenase
   NADP+ + D-Serine <-> 2-Aminomalonate semialdehyde + H+ + NADPH  (cytosol)
   Genes: WP_073274311.1

2. L-serine dehydrogenase, EC 1.1.1.276
   NADP+ + L-Serine <-> 2-Aminomalonate semialdehyde + H+ + NADPH  (cytosol)
   Genes: WP_073274311.1 or WP_073279730.1

3. Glycerate kinase, EC 2.7.1.31
   ATP + (R)-Glycerate -> D-Glycerate 2-phosphate + ADP + H+  (cytosol)
   Genes: WP_073280231.1

4. Phosphoglycerate dehydrogenase, EC 1.1.1.95
   3-Phospho-D-glycerate + NAD+ -> 3-Phosphohydroxypyruvate + H+ + NADH  (cytosol)
   Genes: WP_073278379.1 or WP_073279534.1 or WP_073280556.1

5. Phosphoserine transaminase, EC 2.6.1.52
   3-Phosphohydroxypyruvate + L-Glutamate -> 2-Oxoglutarate + O-Phospho-L-serine  (cytosol)
   Genes: WP_073278378.1

6. Phosphoserine phosphatase (L-serine), EC 3.1.3.3
   H2O + O-Phospho-L-serine -> Phosphate + L-Serine  (cytosol)
   Genes: WP_073274545.1

7. Glycine hydroxymethyltransferase, reversible, EC 2.1.2.1
   L-Serine + 5,6,7,8-Tetrahydrofolate <-> Glycine + H2O + 5,10-Methylenetetrahydrofolate  (cytosol)
   Genes: WP_073278496.1

8. Glycine C-acetyltransferase, EC 2.3.1.37
   Acetyl-CoA + Glycine <-> L-2-Amino-3-oxobutanoate + CoA  (cytosol)

9. L-serine deaminase, EC 4.3.1.19
   L-Serine -> Ammonium + Pyruvate  (cytosol)
   Genes: WP_073272248.1 or (WP_073278328.1 and WP_073278329.1)

Subsystem: Glycine and Serine Metabolism